2-deoxy-D-ribose 1-phosphate degradation in Thermococcus litoralis DSM 5473

Class: Carbohydrate degradation. Proteins placed by automatic annotation (unreviewed entries).

Sub-pathway: D-glyceraldehyde 3-phosphate and acetaldehyde from 2-deoxy-alpha-D-ribose 1-phosphate
Step 2 of 2: deoxyribose-phosphate aldolase (EC 4.1.2.4). Genes: deoC (OCC_00597, H3ZK20)
  2-deoxy-D-ribose 5-phosphate = D-glyceraldehyde 3-phosphate + acetaldehyde [RHEA:12821]
